# RNA biosynthesis > RNA polymerase II-dependent transcription > transcription co-activation > TAF module shared with SAGA/TFIId complexes > component TAF5

Organism: Solanum lycopersicum
Source: MapMan bin assignment (PLAZA 5.0)

Genes assigned to this bin (1):
- LOC101268876 (transcription initiation factor TFIID subunit 5)

Identifier: 15.3.4.1.1
Parent bin: RNA biosynthesis > RNA polymerase II-dependent transcription > transcription co-activation > TAF module shared with SAGA/TFIId complexes
